A KEGG organism pathway
Organism: Roseiflexus castenholzii (Prokaryotes > Bacteria > Chloroflexota > Roseiflexus)
Derived from the reference map by orthology, which does not show that the pathway is active here.

## Reactions
di-trans,poly-cis-Undecaprenyl diphosphate => di-trans,poly-cis-Undecaprenyl phosphate. di-trans,poly-cis-Undecaprenyl diphosphate + H2O <=> di-trans,poly-cis-Undecaprenyl phosphate + Orthophosphate (R05627, EC 3.6.1.27). Catalysed by undecaprenyl-diphosphatase: Rcas_4278.
UDP-N-acetyl-D-glucosamine + di-trans,poly-cis-Undecaprenyl phosphate => N-Acetyl-alpha-D-glucosaminyl-diphospho-ditrans,octacis-undecaprenol. UDP-N-acetyl-D-glucosamine + di-trans,poly-cis-Undecaprenyl phosphate <=> N-Acetyl-alpha-D-glucosaminyl-diphospho-ditrans,octacis-undecaprenol + UMP (R12859, EC 2.7.8.33). Catalysed by UDP-GlcNAc:undecaprenyl-phosphate/decaprenyl-phosphate GlcNAc-1-phosphate transferase: Rcas_0017.
N-Acetyl-alpha-D-glucosaminyl-diphospho-ditrans,octacis-undecaprenol + UDP-N-acetyl-D-mannosamine => N-Acetyl-beta-D-mannosaminyl-(1->4)-N-acetyl-alpha-D-glucosaminyl-diphospho-ditrans,octacis-undecaprenol. UDP-N-acetyl-D-mannosamine + N-Acetyl-alpha-D-glucosaminyl-diphospho-ditrans,octacis-undecaprenol <=> N-Acetyl-beta-D-mannosaminyl-(1->4)-N-acetyl-alpha-D-glucosaminyl-diphospho-ditrans,octacis-undecaprenol + UDP (R06129, EC 2.4.1.187). Catalysed by N-acetylglucosaminyldiphosphoundecaprenol N-acetyl-beta-D-mannosaminyltransferase: Rcas_3785.
UDP-D-glucose + 1,2-Diacyl-sn-glycerol => beta-Glc-DAG. UDP-D-glucose + 1,2-Diacyl-sn-glycerol <=> UDP + beta-Glc-DAG (R12898, EC 2.4.1.315). Catalysed by processive 1,2-diacylglycerol beta-glucosyltransferase: Rcas_2476.
UDP-D-glucose + beta-Glc-DAG => Glc2-DAG. UDP-D-glucose + beta-Glc-DAG <=> UDP + Glc2-DAG (R12899, EC 2.4.1.315). Catalysed by processive 1,2-diacylglycerol beta-glucosyltransferase: Rcas_2476.

## Other genes on the map
Rcas_0015: cell envelope-related transcriptional attenuator [K01005; EC 2.7.8.-]
Rcas_0287: cell envelope-related transcriptional attenuator [K01005; EC 2.7.8.-]
Rcas_0369: cell envelope-related transcriptional attenuator [K01005; EC 2.7.8.-]
Rcas_1996: cell envelope-related transcriptional attenuator [K01005; EC 2.7.8.-]

This pathway is Teichoic acid biosynthesis - Roseiflexus castenholzii.
KEGG pathway rca00552
Class: Metabolism > Glycan biosynthesis and metabolism

Teichoic acids (TAs) are a class of cell surface glycopolymers found in the cell wall of Gram-positive bacteria. They are anionic polymers consisting of glycerol phosphate (GroP) or ribitol phosphate (RboP) repeat units linked by phosphodiester bonds. There are two types of teichoic acids: wall teichoic acid (WTA), which is attached to peptidoglycan by a disaccharide linkage unit, and lipoteichoic acid (LTA), which is attached to the plasma membrane by the Glc-DAG anchor. The repat units of both WTA and LTA may further be modified by glycosyl residues and/or D-alanine esters, generating structural variations.
